One subsystem of EMBL GEMs Alkaliflexus imshenetskii DSM 15055 Z 7010, a genome-scale metabolic model of Alkaliflexus imshenetskii DSM 15055 Z 7010: 3 reactions and 3 genes.
The model file names no subsystems; reactions are grouped by the subsystem or pathway that their identifiers have in BiGG, VMH, KEGG or MetaCyc, so a group may be only a fragment of its pathway.

1. DCMP deaminase, EC 3.5.4.12
   DCMP + H+ + H2O <=> DUMP + Ammonium  (cytosol)
   Genes: WP_044117831.1

2. ITP:cytidine 5'-phosphotransferase, EC 2.7.1.48
   Cytidine + ITP => CMP + H+ + IDP  (cytosol)
   Genes: WP_044117898.1

3. Uridine kinase (ITP:Uridine), EC 2.7.1.48
   ITP + Uridine => H+ + IDP + UMP  (cytosol)
   Genes: WP_044117689.1 or WP_044117898.1

Subsystem: Pyrimidine metabolism